Organism: Vaccinium macrocarpon
Source: MapMan bin assignment (PLAZA 5.0)

Genes assigned to this bin (1):
- vmacro19765

MapMan bin: Coenzyme metabolism > prenylquinone biosynthesis > ubiquinone biosynthesis > C-methyltransferase (COQ5)
Identifier: 7.8.3.3
Parent bin: Coenzyme metabolism > prenylquinone biosynthesis > ubiquinone biosynthesis
